One subsystem of Path2Models BMID000000141554, a genome-scale metabolic model of Erwinia tasmaniensis Et1/99: 3 reactions and 2 genes.
The model assigns no subsystems; reactions are grouped by the KEGG pathway of their KEGG reaction, so a group may be only a fragment of its pathway. Arrows are two-way because the pipeline did not curate directions.

reaction | equation | compartment | EC | gene rule | PMID
dienelactone hydrolase | H2O + 3-Chloro-2-methyldienelactone ⇌ H(+) + 3-chloro-2-methyl-maleylacetate | intracellular | 3.1.1.45 | ETA_02320 | -
dienelactone hydrolase | H2O + 2-chloro-5-methyl-dienelactone ⇌ H(+) + 2-chloro-5-methyl-maleylacetate | intracellular | 3.1.1.-, 3.1.1.45 | ETA_02320 | -
Toluene,NADPH:oxogen oxidoreductase (3-hydroxylating) | H2O + 3-phenylphenol + NADP(+) ⇌ H(+) + dioxygen + NADPH + toluene | intracellular | 1.14.13.- | ETA_22960 | -

Subsystem: Toluene degradation